EMBL GEMs Thaumasiovibrio occultus C4II189: Purine and Pyrimidine Biosynthesis
Organism: Thaumasiovibrio occultus C4II189
24 reactions and 26 genes.
The model file names no subsystems; reactions are grouped by the subsystem or pathway that their identifiers have in BiGG, VMH, KEGG or MetaCyc, so a group may be only a fragment of its pathway.

1. Phosphoribosylaminoimidazole carboxylase (mutase rxn), EC 5.4.99.18
   5-amino-1-(5-phospho-D-ribosyl)imidazole-4-carboxylate ⇌ 5-phosphoribosyl-5-carboxyaminoimidazole  (cytosol)
   Genes: WP_086937745.1

2. Aspartate carbamoyltransferase, EC 2.1.3.2
   L-Aspartate + Carbamoyl phosphate → N-Carbamoyl-L-aspartate + H+ + Phosphate  (cytosol)
   Genes: WP_086939717.1 or (WP_086939717.1 and WP_086939718.1)

3. Dihydroorotase, EC 3.5.2.3
   (S)-Dihydroorotate + H2O ⇌ N-Carbamoyl-L-aspartate + H+  (cytosol)
   Genes: WP_086940396.1 or WP_086940844.1

4. CTP synthase (glutamine), EC 6.3.4.2
   ATP + L-Glutamine + H2O + UTP → ADP + CTP + L-Glutamate + 2 H+ + Phosphate  (cytosol)
   Genes: WP_086940249.1

5. Dihydoorotic acid dehydrogenase (quinone8)
   (S)-Dihydroorotate + Ubiquinone-8 → Orotate + Ubiquinol-8  (cytosol)
   Genes: WP_086938600.1

6. Orotate phosphoribosyltransferase, EC 2.4.2.10
   Orotidine 5'-phosphate + Diphosphate ⇌ Orotate + 5-Phospho-alpha-D-ribose 1-diphosphate  (cytosol)
   Genes: WP_086937826.1

7. Glutamine phosphoribosyldiphosphate amidotransferase, EC 2.4.2.14
   L-Glutamine + H2O + 5-Phospho-alpha-D-ribose 1-diphosphate → L-Glutamate + Diphosphate + 5-Phospho-beta-D-ribosylamine  (cytosol)
   Genes: WP_086940719.1

8. Phosphoribosylglycinamide synthase, EC 6.3.4.13
   ATP + Glycine + 5-Phospho-beta-D-ribosylamine ⇌ ADP + N1-(5-Phospho-D-ribosyl)glycinamide + H+ + Phosphate  (cytosol)
   Genes: WP_086938919.1

9. Phosphoribosylglycinamide formyltransferase, EC 2.1.2.2
   10-Formyltetrahydrofolate + N1-(5-Phospho-D-ribosyl)glycinamide ⇌ N2-Formyl-N1-(5-phospho-D-ribosyl)glycinamide + H+ + 5,6,7,8-Tetrahydrofolate  (cytosol)
   Genes: WP_086941225.1

10. Phosphoribosylformylglycinamidine synthase, EC 6.3.5.3
   ATP + N2-Formyl-N1-(5-phospho-D-ribosyl)glycinamide + L-Glutamine + H2O → ADP + 2-(Formamido)-N1-(5-phospho-D-ribosyl)acetamidine + L-Glutamate + H+ + Phosphate  (cytosol)
   Genes: WP_086939109.1

11. Phosphoribosylaminoimidazole synthase, EC 6.3.3.1
   ATP + 2-(Formamido)-N1-(5-phospho-D-ribosyl)acetamidine → ADP + 5-amino-1-(5-phospho-D-ribosyl)imidazole + 2 H+ + Phosphate  (cytosol)
   Genes: WP_086941224.1

12. Phosphoribosylaminoimidazole carboxylase, EC 6.3.4.18
   5-amino-1-(5-phospho-D-ribosyl)imidazole + ATP + Bicarbonate → 5-phosphoribosyl-5-carboxyaminoimidazole + ADP + H+ + Phosphate  (cytosol)
   Genes: WP_086937744.1

13. Phosphoribosylaminoimidazolecarboxamide formyltransferase, EC 2.1.2.3
   10-Formyltetrahydrofolate + 5-Amino-1-(5-Phospho-D-ribosyl)imidazole-4-carboxamide ⇌ 5-Formamido-1-(5-phospho-D-ribosyl)imidazole-4-carboxamide + 5,6,7,8-Tetrahydrofolate  (cytosol)
   Genes: WP_086938920.1

14. IMP cyclohydrolase, EC 3.5.4.10
   H2O + IMP ⇌ 5-Formamido-1-(5-phospho-D-ribosyl)imidazole-4-carboxamide  (cytosol)
   Genes: WP_086938920.1

15. GAR transformylase-T, EC 2.1.2.-
   ATP + Formate + N1-(5-Phospho-D-ribosyl)glycinamide → ADP + N2-Formyl-N1-(5-phospho-D-ribosyl)glycinamide + H+ + Phosphate  (cytosol)
   Genes: WP_086937993.1

16. Dihydroorotic acid (menaquinone-8)
   (S)-Dihydroorotate + Menaquinone 8 → Menaquinol 8 + Orotate  (cytosol)
   Genes: WP_086938600.1

17. Orotidine-5'-phosphate decarboxylase, EC 4.1.1.23
   H+ + Orotidine 5'-phosphate → CO2 + UMP  (cytosol)
   Genes: WP_086938782.1

18. Phosphoribosylaminoimidazolesuccinocarboxamide synthase, EC 6.3.2.6
   5-amino-1-(5-phospho-D-ribosyl)imidazole-4-carboxylate + L-Aspartate + ATP → (S)-2-[5-Amino-1-(5-phospho-D-ribosyl)imidazole-4-carboxamido]succinate + ADP + H+ + Phosphate  (cytosol)
   Genes: WP_086937377.1

19. Adenylosuccinate lyase, EC 4.3.2.2
   (S)-2-[5-Amino-1-(5-phospho-D-ribosyl)imidazole-4-carboxamido]succinate ⇌ 5-Amino-1-(5-Phospho-D-ribosyl)imidazole-4-carboxamide + Fumarate  (cytosol)
   Genes: WP_086938017.1 or WP_086940347.1

20. Adenylsuccinate lyase, EC 4.3.2.2
   N6-(1,2-Dicarboxyethyl)-AMP ⇌ AMP + Fumarate  (cytosol)
   Genes: WP_086938017.1 or WP_086940347.1

21. Adenylosuccinate synthase, EC 6.3.4.4
   L-Aspartate + GTP + IMP → N6-(1,2-Dicarboxyethyl)-AMP + GDP + 2 H+ + Phosphate  (cytosol)
   Genes: WP_086940069.1

22. GMP reductase, EC 1.7.1.7
   GMP + 2 H+ + NADPH → IMP + NADP+ + Ammonium  (cytosol)
   Genes: WP_086938267.1

23. IMP dehydrogenase, EC 1.1.1.205
   H2O + IMP + NAD+ → H+ + NADH + Xanthosine 5'-phosphate  (cytosol)
   Genes: WP_086939035.1 or WP_086940356.1 or WP_086940782.1

24. GMP synthase, EC 6.3.5.2
   ATP + L-Glutamine + H2O + Xanthosine 5'-phosphate → AMP + L-Glutamate + GMP + 2 H+ + Diphosphate  (cytosol)
   Genes: WP_086939034.1